Phosphotransferase system (PTS) - Olsenella sp. oral taxon 807
KEGG pathway olo02060
Organism: Olsenella sp. oral taxon 807 (Prokaryotes > Bacteria > Actinomycetota > Olsenella)
Derived from the reference map by orthology, which does not show that the pathway is active here.
Class: Environmental Information Processing > Membrane transport

[Interactions and regulation (reference wiring, genes placed by orthology)]
- ADJ70_01645 [ptsI] activates ADJ70_08850 [ptsH] by phosphorylation.
- ADJ70_08850 [ptsH] activates ADJ70_07445 [scrA], ADJ70_02595 [bglF], ADJ70_03815 [treB], the complex of ADJ70_01275 [celB] + ADJ70_01280 [celA] + ADJ70_01285 [celC], ADJ70_08415 [mtlA], the complex of ADJ70_09875 [manZ] + ADJ70_09870 [manY]/ADJ70_03050 [manY] + ADJ70_09865 [manX], ADJ70_03060 [agaF], the complex of ADJ70_06935 [srlE] + ADJ70_06940 [srlB] + srlA, the complex of ADJ70_10450 [gatB]/ADJ70_11810 [gatB] + ADJ70_11815 [gatC] + ADJ70_11805 [gatA] and the complex of ADJ70_05710 [ulaA] + ADJ70_05715 [ulaC] + ADJ70_05705 [ulaB] by phosphorylation.
- The complex of ADJ70_09875 [manZ] + ADJ70_09870 [manY]/ADJ70_03050 [manY] + ADJ70_09865 [manX] is linked to D-Mannose 6-phosphate (relation type not given).
- ADJ70_02595 [bglF] is linked to Arbutin 6-phosphate/Salicin 6-phosphate (relation type not given).
- ADJ70_07445 [scrA] is linked to Sucrose 6-phosphate (relation type not given).
- ADJ70_03060 [agaF] is linked to D-Galactosamine 6-phosphate (relation type not given).
- ADJ70_03060 [agaF] is linked to N-Acetyl-D-galactosamine 6-phosphate (relation type not given).
- ADJ70_03815 [treB] is linked to alpha,alpha'-Trehalose 6-phosphate (relation type not given).
- The complex of ADJ70_10450 [gatB]/ADJ70_11810 [gatB] + ADJ70_11815 [gatC] + ADJ70_11805 [gatA] is linked to Galactitol 1-phosphate (relation type not given).
- The complex of ADJ70_06935 [srlE] + ADJ70_06940 [srlB] + srlA is linked to Sorbitol 6-phosphate (relation type not given).
- ADJ70_08415 [mtlA] is linked to D-Mannitol 1-phosphate (relation type not given).
- The complex of ADJ70_05710 [ulaA] + ADJ70_05715 [ulaC] + ADJ70_05705 [ulaB] is linked to L-Ascorbate 6-phosphate (relation type not given).
- The complex of ADJ70_01275 [celB] + ADJ70_01280 [celA] + ADJ70_01285 [celC] is linked to N,N'-Diacetylchitobiose 6'-phosphate/6-Phospho-beta-D-glucosyl-(1,4)-D-glucose (relation type not given).
- ADJ70_08850 [ptsH] activates ADJ70_09535 [fruA]/ADJ70_11775 [fruB] by phosphorylation.
- D-Mannose is linked to the complex of ADJ70_09875 [manZ] + ADJ70_09870 [manY]/ADJ70_03050 [manY] + ADJ70_09865 [manX] (relation type not given).
- ADJ70_11555 [fruK]/ADJ70_01650 [fruK] is linked to beta-D-Fructose 1,6-bisphosphate (relation type not given).
- Sucrose is linked to ADJ70_07445 [scrA] (relation type not given).
- Arbutin/Salicin is linked to ADJ70_02595 [bglF] (relation type not given).
- N-Acetyl-D-galactosamine is linked to ADJ70_03060 [agaF] (relation type not given).
- D-Galactosamine is linked to ADJ70_03060 [agaF] (relation type not given).
- alpha,alpha-Trehalose is linked to ADJ70_03815 [treB] (relation type not given).
- D-Sorbitol is linked to the complex of ADJ70_06935 [srlE] + ADJ70_06940 [srlB] + srlA (relation type not given).
- Galactitol is linked to the complex of ADJ70_10450 [gatB]/ADJ70_11810 [gatB] + ADJ70_11815 [gatC] + ADJ70_11805 [gatA] (relation type not given).
- Mannitol is linked to ADJ70_08415 [mtlA] (relation type not given).
- Ascorbate is linked to the complex of ADJ70_05710 [ulaA] + ADJ70_05715 [ulaC] + ADJ70_05705 [ulaB] (relation type not given).
- Cellobiose/Chitobiose is linked to the complex of ADJ70_01275 [celB] + ADJ70_01280 [celA] + ADJ70_01285 [celC] (relation type not given).

[Genes]
- ADJ70_01645: phosphoenolpyruvate-protein phosphotransferase [K08483; EC 2.7.3.9]
- ADJ70_08850: phosphocarrier protein HPr [K02784]
- ADJ70_07445: PTS beta-glucoside transporter subunit IIABC [K02810; EC 2.7.1.211]
- ADJ70_02595: hypothetical protein [K02757; EC 2.7.1.-]
- ADJ70_00525: PTS alpha-glucoside transporter subunit IIBC [K02750; EC 2.7.1.208, 2.7.1.-]
- ADJ70_03815: peptidase M50 [K02819; EC 2.7.1.201]
- ADJ70_08415: PTS mannitol transporter subunit IICBA [K02800; EC 2.7.1.197]
- ADJ70_01285: hypothetical protein [K02759; EC 2.7.1.196, 2.7.1.205]
- ADJ70_01280: PTS mannose transporter subunit IIB [K02760; EC 2.7.1.196, 2.7.1.205]
- ADJ70_01275: PTS lactose transporter subunit IIC [K02761]
- ADJ70_09865: PTS mannose transporter subunit IIAB [K02794; EC 2.7.1.191]
- ADJ70_09870: PTS mannose transporter subunit IIC [K02795]
- ADJ70_03050: PTS sorbose transporter subunit IIC [K02795]
- ADJ70_09875: PTS mannose family transporter subunit IID [K02796]
- ADJ70_03060: PTS fructose transporter subunit IIA [K02744; EC 2.7.1.-]
- ADJ70_06940: PTS sorbitol transporter subunit IIA [K02781; EC 2.7.1.198]
- ADJ70_06935: PTS sorbitol transporter subunit IIB [K02782; EC 2.7.1.198]
- srlA (ADJ70_06930): PTS glucitol/sorbitol transporter subunit IIC [K02783]
- ADJ70_11805: PTS fructose transporter subunit IIA [K02773; EC 2.7.1.200]
- ADJ70_10450: PTS galactitol transporter subunit IIB [K02774; EC 2.7.1.200]
- ADJ70_11810: PTS galactitol transporter subunit IIB [K02774; EC 2.7.1.200]
- ADJ70_11815: PTS galactitol transporter subunit IIC [K02775]
- ADJ70_05715: transcriptional regulator [K02821; EC 2.7.1.194]
- ADJ70_05705: PTS ascorbate transporter subunit IIB [K02822; EC 2.7.1.194]
- ADJ70_05710: PTS ascorbate transporter subunit IIC [K03475]
- ADJ70_09535: PTS fructose transporter subunit IIC [K02770; EC 2.7.1.202]
- ADJ70_11775: PTS fructose transporter subunit IIA [K02768; EC 2.7.1.202]
- ADJ70_11555: phosphofructokinase [K00882; EC 2.7.1.56]
- ADJ70_01650: phosphofructokinase [K00882; EC 2.7.1.56]
